# Solute transport > carrier-mediated transport > IT superfamily > putative silicon efflux transporter (LSI2)

Organism: Physcomitrium patens
Source: MapMan bin assignment (PLAZA 5.0)

Genes assigned to this bin (3):
- LOC112289331 (silicon efflux transporter LSI2-like)
- LOC112280538 (silicon efflux transporter LSI2)
- LOC112289330 (silicon efflux transporter LSI2)

Identifier: 24.2.7.2
Parent bin: Solute transport > carrier-mediated transport > IT superfamily
